Enzyme classification > EC_1 oxidoreductases > EC_1.10 oxidoreductase acting on diphenol or related substance as donor
Solanum lycopersicum, MapMan bin assignment (PLAZA 5.0)

Identifier: 50.1.10
Parent bin: Enzyme classification > EC_1 oxidoreductases

Genes assigned to this bin (45):
LOC101254671, LOC101257961, LOC101262425, Solyc11g065970.3, LOC101255529, LOC101252861, Solyc06g048860.3, Solyc11g008860.3, Solyc05g052370.3, Solyc11g008030.3, Solyc08g079090.4, LOC101262977, LOC101244180, LOC101263266, AO, LOC101266911, LOC101251411, LOC101256306, Solyc05g055490.3, LOC101258916, LOC101247922, Solyc05g052360.2, LOC101248970, LOC778302, Solyc04g058040.3,
LOC100147721, LOC101252344, LOC101256015, LOC101263212, Solyc02g062650.3, LOC101249981, LOC101262313, LOC101262012, LOC101247502, Solyc12g094470.3, Solyc05g043360.3, LOC101263934, Solyc05g055710.3, LOC101250637, LOC101263571, Solyc06g082260.4, LOC101251693, Solyc06g082250.1, LOC101261512, LOC101253411
